1,6-anhydro-N-acetylmuramate degradation in Gillisella terrae

Class: Amino-sugar metabolism. Proteins placed by automatic annotation (unreviewed entries).

Member: anhydro-N-acetylmuramic acid kinase (EC 2.7.1.170). Genes: anmK (E6C51_04920, A0A4S4A2N2)
  1,6-anhydro-N-acetyl-beta-muramate + ATP + H2O = N-acetyl-D-muramate 6-phosphate + ADP + H(+) [RHEA:24952]
